Polycomb repressive complex - Procambarus clarkii (red swamp crayfish)
KEGG pathway pcla03083
Organism: Procambarus clarkii (red swamp crayfish) (Eukaryotes > Animals > other Arthropods > Crustaceans)
Genes are placed on KEGG's reference pathway by orthology. The organism may not use every step.
Class: Genetic Information Processing > Chromosome

## Genes
  123768217: S-phase kinase-associated protein 1 [K03094]
  CkIIbeta (123766501): casein kinase II subunit beta [K03115]
  Max (123758372): Max protein [K04453]
  123768704: E1A/CREB-binding protein [K04498; EC 2.3.1.48]
  nej (123772140): E1A/CREB-binding protein [K04498; EC 2.3.1.48]
  Dp (123760400): transcription factor Dp-1 [K04683]
  HDAC1 (123747972): histone deacetylase 1/2 [K06067; EC 3.5.1.98]
  123745417: ubiquitin-conjugating enzyme E2 D [K06689; EC 2.3.2.23]
  caly (123759627): ubiquitin carboxyl-terminal hydrolase calypso isoform X2 [K08588; EC 3.4.19.12]
  123771669: transcription factor YY [K09201]
  123769264: forkhead box protein K [K09404]
  Sce (123757455): E3 ubiquitin-protein ligase RNF1/2 [K10695; EC 2.3.2.27]
  Caf1-55 (123745581): histone-binding protein RBBP4 [K10752]
  E(z) (123775372): [histone H3]-lysine27 N-trimethyltransferase EZH2 [K11430; EC 2.1.1.356]
  Pc (123759074): chromobox protein 8 [K11455]
  123774890: polyhomeotic-like protein 2 [K11457]
  Scm (123770494): polycomb protein SCMH1 [K11461]
  123769152: polycomb protein EED [K11462]
  123755809: polycomb protein SUZ12 [K11463]
  RYBP (123764279): YY1-associated factor 2 [K11468]
  123775370: additional sex combs-like protein [K11471]
  123774071: metal regulatory transcription factor 2 [K11485]
  l(3)73Ah (123750443): polycomb group RING finger protein 3 [K11488]
  123754051: chromobox protein homolog 1 isoform X1 [K11586]
  wap (123758367): DDB1- and CUL4-associated factor 7 [K11805]
  Usp7 (123768232): ubiquitin carboxyl-terminal hydrolase 7 isoform X1 [K11838; EC 3.4.19.12]
  Usp16-45 (123754449): LOW QUALITY PROTEIN: ubiquitin carboxyl-terminal hydrolase 16 [K11844; EC 3.4.19.12]
  138355390: testis-expressed protein 10 [K14827]
  Hcf (123773190): host cell factor 2-like isoform X1 [K14966]
